One subsystem of EMBL GEMs Rheinheimera perlucida DSM 18276, a genome-scale metabolic model of Rheinheimera perlucida DSM 18276: 5 reactions and 1 gene.
The model file names no subsystems; reactions are grouped by the subsystem or pathway that their identifiers have in BiGG, VMH, KEGG or MetaCyc, so a group may be only a fragment of its pathway.

reaction | equation | compartment | EC | gene rule | PMID
6-phospho-beta-galactosidase | H2O + Lactose-6-phosphate => D-Glucose + D-Galactose 6-phosphate | cytosol | - | WP_019676185.1 | -
Galactose-6-phosphate isomerase | D-Galactose 6-phosphate <=> D-Tagatose 6-phosphate | cytosol | - | - | -
Galactose 1 phosphate uridylyltransferase | Alpha-D-Galactose 1-phosphate + H+ + UTP <=> Diphosphate + UDPgalactose | cytosol | 2.7.7.64 | - | -
Beta-glucuronidase (tryptophanyl) | H2O + Tryptophanyl-beta-D-glucuronide => D-Glucuronate + H+ + L-Tryptophan | cytosol | - | - | -
Glucuronosyltransferase (tryptophanyl) | L-Tryptophan + UDP-D-glucuronate <=> UDP + Tryptophanyl-beta-D-glucuronide | cytosol | - | - | -

Subsystem: Galactose metabolism